# glysoja_037635 targets

Organism: Glycine soja
Source: PlantRegMap
Method: promoter motif matches that lie in conserved elements or pass the FunTFBS conservation filter

Targets with a functional binding site (FunTFBS) (15):
glysoja_007666, glysoja_007939, glysoja_010790, glysoja_002465, glysoja_013352, glysoja_005268, glysoja_049934, glysoja_039087, glysoja_013199, glysoja_049820, glysoja_014597, glysoja_032225, glysoja_007847, glysoja_015507, glysoja_011601

Targets with a motif in a conserved element (57):
glysoja_028306, glysoja_012551, glysoja_021243, glysoja_037005, glysoja_043251, glysoja_016619, glysoja_013901, glysoja_034238, glysoja_018948, glysoja_010962, glysoja_039526, glysoja_002345, glysoja_000372, glysoja_027462, glysoja_044697, glysoja_011624, glysoja_031048, glysoja_027929, glysoja_031112, glysoja_036581, glysoja_015830, glysoja_041131, glysoja_019923, glysoja_047675, glysoja_005391,
glysoja_015963, glysoja_021916, glysoja_024229, glysoja_023332, glysoja_010307, glysoja_017327, glysoja_016908, glysoja_046401, glysoja_019407, glysoja_000170, glysoja_004715, glysoja_024746, glysoja_030129, glysoja_023152, glysoja_002438, glysoja_025923, glysoja_047167, glysoja_012875, glysoja_010838, glysoja_014071, glysoja_004261, glysoja_028853, glysoja_048722, glysoja_005098, glysoja_006862,
glysoja_007921, glysoja_048679, glysoja_038938, glysoja_046772, glysoja_020140, glysoja_041540, glysoja_011447
